Chromatin organisation > post-translational histone modification > histone acetylation > HD1-type histone deacetylase family > class-I histone deacetylase activities > HDA9-PWR deacetylation complex > component HOS15
Solanum lycopersicum, MapMan bin assignment (MapMan store resource 539)

Identifier: 12.3.2.3.1.1.3
Parent bin: Chromatin organisation > post-translational histone modification > histone acetylation > HD1-type histone deacetylase family > class-I histone deacetylase activities > HDA9-PWR deacetylation complex

Genes assigned to this bin (7):
- LOC101267804 (WD40 repeat-containing protein HOS15)
- Solyc05g014460
- Solyc12g049100
- Solyc12g088540
- Solyc12g088570
- Solyc12g088620
- Solyc12g088630
